RNA processing > RNA splicing > U2-type-intron-specific major spliceosome > U2 small nuclear ribonucleoprotein particle (snRNP) > splicing factor 3B complex > SF3B5 component
Galdieria sulphuraria, MapMan bin assignment (Mercator4 X4, Ensembl Plants 39)

Identifier: 16.4.1.2.4.5
Parent bin: RNA processing > RNA splicing > U2-type-intron-specific major spliceosome > U2 small nuclear ribonucleoprotein particle (snRNP) > splicing factor 3B complex

Genes assigned to this bin (1):
- Gasu_26160 (splicing factor 3B subunit 5)
